Coenzyme metabolism > tetrahydrofolate metabolism > dihydrofolate reductase
Brachypodium distachyon, MapMan bin assignment (PLAZA 5.0)

Identifier: 7.5.5
Parent bin: Coenzyme metabolism > tetrahydrofolate metabolism

Genes assigned to this bin (1):
- LOC100832991 (putative bifunctional dihydrofolate reductase-thymidylate synthase)
